# Solute transport > carrier-mediated transport > DMT superfamily > NST-TPT group > nucleotide sugar transporter (CSTLP)

Organism: Oryza sativa ssp. indica
Source: MapMan bin assignment (PLAZA 5.0)

Genes assigned to this bin (2):
- OsR498G0612640400.01
- OsR498G0714614600.01

Identifier: 24.2.1.1.7
Parent bin: Solute transport > carrier-mediated transport > DMT superfamily > NST-TPT group
